Pathway: Nitrogen metabolism - Spathaspora passalidarum
KEGG pathway spaa00910
Organism: Spathaspora passalidarum (Eukaryotes > Fungi > Ascomycetes > Pichiomycetes)
Derived from the reference map by orthology, which does not show that the pathway is active here.
Class: Metabolism > Energy metabolism

[Reactions]
  Ammonia => L-Glutamine. ATP + L-Glutamate + Ammonia <=> ADP + Orthophosphate + L-Glutamine (R00253, EC 6.3.1.2). Catalysed by glutamine synthetase: GLN1 (SPAPADRAFT_49262).
  L-Glutamate <=> Ammonia. L-Glutamate + NAD+ + H2O <=> 2-Oxoglutarate + Ammonia + NADH + H+ (R00243, EC 1.4.1.2). Catalysed by glutamate dehydrogenase: SPAPADRAFT_49933.
  L-Glutamate <=> Ammonia. L-Glutamate + NADP+ + H2O <=> 2-Oxoglutarate + Ammonia + NADPH + H+ (R00248, EC 1.4.1.4). Catalysed by glutamate dehydrogenase (NADP+): GDH3 (SPAPADRAFT_146969).
  L-Glutamine => L-Glutamate. 2 L-Glutamate + NAD+ <=> L-Glutamine + 2-Oxoglutarate + NADH + H+ (R00093, EC 1.4.1.14). Catalysed by glutamate synthase (NADH): GLT1 (SPAPADRAFT_141734).
  CO2 => HCO3-. HCO3- + H+ <=> CO2 + H2O (R10092, EC 4.2.1.1). Catalysed by carbonic anhydrase: SPAPADRAFT_140590, SPAPADRAFT_59837.
  2-Nitropropane => Nitrite. Ethylnitronate + Oxygen + Reduced FMN <=> Acetaldehyde + Nitrite + FMN + H2O (R00025, EC 1.13.12.16). Catalysed by nitronate monooxygenase: SPAPADRAFT_63598.
